Adenosylcobalamin biosynthesis in Solemya velesiana gill symbiont

Class: Cofactor biosynthesis. Proteins placed by automatic annotation (unreviewed entries).

Sub-pathway: cob(II)yrinate a,c-diamide from sirohydrochlorin (anaerobic route)
Step 10 of 10: cobyrinate a,c-diamide synthase (glutamine-hydrolyzing) (EC 6.3.5.11). Genes: cbiA (BOW51_02095, A0A1T2KXC6)
  cob(II)yrinate + 2 L-glutamine + 2 ATP + 2 H2O = cob(II)yrinate a,c diamide + 2 L-glutamate + 2 ADP + 2 phosphate + 2 H(+) [RHEA:26289]

Sub-pathway: adenosylcobalamin from cob(II)yrinate a,c-diamide
Step 5 of 7: adenosylcobinamide-phosphate guanylyltransferase (EC 2.7.7.62); adenosylcobinamide kinase (EC 2.7.1.156). Genes: BOW51_09065 (A0A1T2KT88)
  adenosylcob(III)inamide phosphate + GTP + H(+) = adenosylcob(III)inamide-GDP + diphosphate [RHEA:22712]
  adenosylcob(III)inamide + GTP = adenosylcob(III)inamide phosphate + GDP + H(+) [RHEA:15765]
  adenosylcob(III)inamide + ATP = adenosylcob(III)inamide phosphate + ADP + H(+) [RHEA:15769]
Step 7 of 7: adenosylcobinamide-GDP ribazoletransferase (EC 2.7.8.26). Genes: cobS (BOW51_09050, A0A1T2KTJ8)
  alpha-ribazole + adenosylcob(III)inamide-GDP = adenosylcob(III)alamin + GMP + H(+) [RHEA:16049]
  alpha-ribazole 5'-phosphate + adenosylcob(III)inamide-GDP = adenosylcob(III)alamin 5'-phosphate + GMP + H(+) [RHEA:23560]

Sub-pathway: precorrin-2 from uroporphyrinogen III
Step 1 of 1: uroporphyrinogen-III C-methyltransferase (EC 2.1.1.107); precorrin-2 dehydrogenase (EC 1.3.1.76); sirohydrochlorin ferrochelatase (EC 4.99.1.4). Genes: cysG (BOW51_08275, A0A1T2KTP7)
  uroporphyrinogen III + 2 S-adenosyl-L-methionine = precorrin-2 + 2 S-adenosyl-L-homocysteine + H(+) [RHEA:32459]
  precorrin-2 + NAD(+) = sirohydrochlorin + NADH + 2 H(+) [RHEA:15613]
  siroheme + 2 H(+) = sirohydrochlorin + Fe(2+) [RHEA:24360]

Not placed at a step:
Other members. Genes: cobD (BOW51_09045, A0A1T2KT77), cobQ (BOW51_09025, A0A1T2KTL2), BOW51_05680 (A0A1T2KVJ5)
